A KEGG organism pathway
Organism: Chlamydia avium (Prokaryotes > Bacteria > Chlamydiota > Chlamydia)
The steps and any description are KEGG's general ones. This genome's genes are matched to them by orthology.

[Genes]
M832_06450: hypothetical protein [K03723; EC 5.6.2.4]
uvrB (M832_07450): UvrABC system protein B [K03702]
uvrC (M832_05980): UvrABC system protein C [K03703]
pcrA (M832_07720): ATP-dependent DNA helicase PcrA [K03657; EC 5.6.2.4]
ligA (M832_03970): DNA ligase [K01972; EC 6.5.1.2]

This pathway is Nucleotide excision repair - Chlamydia avium.
KEGG pathway cav03420
Class: Genetic Information Processing > Replication and repair
